# Cell cycle organisation > cell cycle control > regulation > regulatory factor (FBL17)

Organism: Amborella trichopoda
Source: MapMan bin assignment (PLAZA 5.0)

Genes assigned to this bin (1):
- ATR0665G431

Identifier: 13.1.2.5
Parent bin: Cell cycle organisation > cell cycle control > regulation
